Fatty acid biosynthesis in Sodalis ligni

Class: Lipid metabolism. Proteins placed by automatic annotation (unreviewed entries).

Member: enoyl-[acyl-carrier-protein] reductase (NADH) (EC 1.3.1.9). Genes: EZJ58_0517 (A0A4R1N7F7)
  a 2,3-saturated acyl-[ACP] + NAD(+) = a (2E)-enoyl-[ACP] + NADH + H(+) [RHEA:10240]
Member: beta-ketoacyl-[acyl-carrier-protein] synthase III (EC 2.3.1.180). Genes: fabH (EZJ58_1715, A0A4V6NFM5)
  malonyl-[ACP] + acetyl-CoA + H(+) = 3-oxobutanoyl-[ACP] + CO2 + CoA [RHEA:12080]
Member: 3-hydroxyacyl-[acyl-carrier-protein] dehydratase (EC 4.2.1.59); trans-2-decenoyl-[acyl-carrier-protein] isomerase (EC 5.3.3.14). Genes: fabA (EZJ58_1850, A0A4R1N8T6)
  a (3R)-hydroxyacyl-[ACP] = a (2E)-enoyl-[ACP] + H2O [RHEA:13097]
  (3R)-hydroxydecanoyl-[ACP] = (2E)-decenoyl-[ACP] + H2O [RHEA:41860]
  (2E)-decenoyl-[ACP] = (3Z)-decenoyl-[ACP] [RHEA:23568]
Member: 3-oxoacyl-[acyl-carrier-protein] reductase (EC 1.1.1.100). Genes: EZJ58_1713 (A0A4R1NG36)
  a (3R)-hydroxyacyl-[ACP] + NADP(+) = a 3-oxoacyl-[ACP] + NADPH + H(+) [RHEA:17397]
Member: beta-ketoacyl-[acyl-carrier-protein] synthase I (EC 2.3.1.41). Genes: EZJ58_5492 (A0A4V2Q3L0)
  a fatty acyl-[ACP] + malonyl-[ACP] + H(+) = a 3-oxoacyl-[ACP] + holo-[ACP] + CO2 [RHEA:22836]
  (3Z)-decenoyl-[ACP] + malonyl-[ACP] + H(+) = 3-oxo-(5Z)-dodecenoyl-[ACP] + holo-[ACP] + CO2 [RHEA:54940]
Member: beta-ketoacyl-[acyl-carrier-protein] synthase I (EC 2.3.1.41); beta-ketoacyl-[acyl-carrier-protein] synthase II (EC 2.3.1.179). Genes: EZJ58_1711 (A0A4R1N8I1), EZJ58_1133 (A0A4R1NBS7)
  a fatty acyl-[ACP] + malonyl-[ACP] + H(+) = a 3-oxoacyl-[ACP] + holo-[ACP] + CO2 [RHEA:22836]
  (9Z)-hexadecenoyl-[ACP] + malonyl-[ACP] + H(+) = 3-oxo-(11Z)-octadecenoyl-[ACP] + holo-[ACP] + CO2 [RHEA:55040]
Member: [acyl-carrier-protein] S-malonyltransferase (EC 2.3.1.39). Genes: EZJ58_1714 (A0A4R1NAA6), EZJ58_3145 (A0A4R1NC84)
  holo-[ACP] + malonyl-CoA = malonyl-[ACP] + CoA [RHEA:41792]
Other members. Genes: EZJ58_0818 (A0A4R1N6D0), EZJ58_0821 (A0A4R1N855), acpP (EZJ58_1712, A0A4R1N8H4), EZJ58_2157 (A0A4R1N9I9), acpP (EZJ58_2166, A0A4R1N9J6), EZJ58_2154 (A0A4R1N9W6), EZJ58_2992 (A0A4R1NDG2), EZJ58_0820 (A0A4R1NDV0)
